EMBL GEMs Mycobacterium bacteremicum DSM 45578: Arginine and proline metabolism
Organism: Mycobacterium bacteremicum DSM 45578
34 reactions and 38 genes.
The model file names no subsystems; reactions are grouped by the subsystem or pathway that their identifiers have in BiGG, VMH, KEGG or MetaCyc, so a group may be only a fragment of its pathway.

1. Acetylornithine deacetylase (ACODA), EC 3.5.1.16
   N2-Acetyl-L-ornithine + H2O → Acetate + Ornithine  (cytosol)
   Genes: WP_083054704.1

2. Ornithine carbamoyltransferase (OCBT), EC 2.1.3.3
   Carbamoyl phosphate + Ornithine ⇌ L-Citrulline + H+ + Phosphate  (cytosol)
   Genes: WP_083061061.1

3. Argininosuccinate synthase (ARGSS), EC 6.3.4.5
   L-Aspartate + ATP + L-Citrulline → AMP + N(omega)-(L-Arginino)succinate + H+ + Diphosphate  (cytosol)
   Genes: WP_083061059.1

4. Argininosuccinate lyase (ARGSL), EC 4.3.2.1
   N(omega)-(L-Arginino)succinate ⇌ L-Arginine + Fumarate  (cytosol)
   Genes: WP_083061058.1

5. Arginine decarboxylase (ARGDC), EC 4.1.1.19
   L-Arginine + H+ → Agmatine + CO2  (cytosol)
   Genes: WP_083062018.1

6. Agmatinase (AGMT), EC 3.5.3.11
   Agmatine + H2O → Putrescine + Urea  (cytosol)
   Genes: WP_083055383.1

7. Putrescine Transaminase (PTRCTA), EC 2.6.1.82
   2-Oxoglutarate + Putrescine → 4-Aminobutanal + L-Glutamate  (cytosol)

8. Aminobutyraldehyde dehydrogenase (ABUTD), EC 1.2.1.3
   4-Aminobutanal + H2O + NAD+ → 4-Aminobutanoate + 2 H+ + NADH  (cytosol)
   Genes: WP_083058064.1 or WP_083059094.1 or WP_083061532.1

9. 4-aminobutyrate transaminase (ABTA), EC 2.6.1.19
   4-Aminobutanoate + 2-Oxoglutarate → L-Glutamate + Succinic semialdehyde  (cytosol)
   Genes: WP_083057474.1 or WP_083060152.1 or WP_083061200.1 or WP_083062070.1

10. N-acetylglutamate synthase (ACGS), EC 2.3.1.1
   Acetyl-CoA + L-Glutamate → N-Acetyl-L-glutamate + CoA + H+  (cytosol)
   Genes: WP_083059871.1 or WP_083061064.1

11. Acetylglutamate kinase (ACGK), EC 2.7.2.8
   N-Acetyl-L-glutamate + ATP → N-Acetyl-L-glutamyl 5-phosphate + ADP  (cytosol)
   Genes: WP_083061063.1

12. N-acetyl-g-glutamyl-phosphate reductase (AGPR), EC 1.2.1.38
   N-Acetyl-L-glutamate 5-semialdehyde + NADP+ + Phosphate ⇌ N-Acetyl-L-glutamyl 5-phosphate + H+ + NADPH  (cytosol)
   Genes: WP_083061065.1

13. Acetylornithine transaminase (ACOTA), EC 2.6.1.11
   N2-Acetyl-L-ornithine + 2-Oxoglutarate ⇌ N-Acetyl-L-glutamate 5-semialdehyde + L-Glutamate  (cytosol)
   Genes: WP_083061062.1 or WP_083062070.1

14. N-acetylornithine deacetylase (NACODA)
   N-Acetyl-L-glutamate 5-semialdehyde + H2O → Acetate + L-Glutamate 5-semialdehyde  (cytosol)
   Genes: WP_083054704.1

15. L-glutamate 5-semialdehyde dehydratase (spontaneous) (G5SADs)
   L-Glutamate 5-semialdehyde → 1-Pyrroline-5-carboxylate + H+ + H2O  (cytosol)
   Genes: none (spontaneous)

16. 1-pyrroline-5-carboxylate dehydrogenase (P5CD), EC 1.5.1.12
   1-Pyrroline-5-carboxylate + 2 H2O + NAD+ → L-Glutamate + H+ + NADH  (cytosol)
   Genes: WP_083058605.1 or WP_083060098.1

17. Glutamate 5-kinase (GLU5K), EC 2.7.2.11
   ATP + L-Glutamate → ADP + L-Glutamate 5-phosphate  (cytosol)
   Genes: WP_083055977.1

18. Glutamate-5-semialdehyde dehydrogenase (G5SD), EC 1.2.1.41
   L-Glutamate 5-phosphate + H+ + NADPH → L-Glutamate 5-semialdehyde + NADP+ + Phosphate  (cytosol)
   Genes: WP_083055958.1

19. Glutamate 5 semialdehyde dehydrogenase (G5SD2), EC 1.2.1.41
   L-Glutamate 5-phosphate + H+ + NADH → L-Glutamate 5-semialdehyde + NAD+ + Phosphate  (cytosol)
   Genes: WP_083055958.1

20. 2-keto-4-methylthiobutyrate transamination (UNK3), EC 2.6.1.5, 2.6.1.57
   L-Glutamate + 2-keto-4-methylthiobutyrate → 2-Oxoglutarate + L-Methionine  (cytosol)
   Genes: WP_083058164.1

21. Ornithine transaminase (ORNTA), EC 2.6.1.13
   2-Oxoglutarate + Ornithine → L-Glutamate + L-Glutamate 5-semialdehyde  (cytosol)
   Genes: WP_083055528.1

22. Pyrroline-5-carboxylate reductase (P5CR), EC 1.5.1.2
   1-Pyrroline-5-carboxylate + 2 H+ + NADPH → NADP+ + L-Proline  (cytosol)
   Genes: WP_083061855.1

23. Proline dehydrogenase (PROD2), EC 1.5.99.8
   FAD + L-Proline → 1-Pyrroline-5-carboxylate + FADH2 + H+  (cytosol)
   Genes: WP_083058605.1 or WP_083059912.1

24. Pyrroline-5-carboxylate reductase(nadh) (P5CRx), EC 1.5.99.8
   1-Pyrroline-5-carboxylate + 2 H+ + NADH → NAD+ + L-Proline  (cytosol)
   Genes: WP_083061855.1

25. Succinate-semialdehyde dehydrogenase (NAD) (SSALx), EC 1.2.1.24
   H2O + NAD+ + Succinic semialdehyde → 2 H+ + NADH + Succinate  (cytosol)
   Genes: WP_083057761.1 or WP_083058097.1 or WP_083060567.1 or WP_083061417.1 or (WP_083060323.1 and WP_083061417.1)

26. Succinate-semialdehyde dehydrogenase (NADP) (SSALy), EC 1.2.1.79
   H2O + NADP+ + Succinic semialdehyde → 2 H+ + NADPH + Succinate  (cytosol)
   Genes: WP_083058097.1 or WP_083060323.1 or WP_083060419.1 or WP_083060567.1 or WP_083061417.1 or (WP_083060323.1 and WP_083061417.1)

27. Spermidine synthase (SPMS), EC 2.5.1.16
   S-Adenosylmethioninamine + Putrescine → 5-Methylthioadenosine + H+ + Spermidine  (cytosol)
   Genes: WP_083056762.1

28. 5  methylthioadenosine phosphorylase (MTAP), EC 2.4.2.28
   5-Methylthioadenosine + Phosphate → Adenine + 5-Methylthio-5-deoxy-D-ribose 1-phosphate  (cytosol)
   Genes: WP_083055354.1

29. 5-methylthioribose-1-phosphate isomerase (MTRI), EC 5.3.1.23
   5-Methylthio-5-deoxy-D-ribose 1-phosphate ⇌ 5-Methylthio-5-deoxy-D-ribulose 1-phosphate  (cytosol)

30. 5-Methylthio-5-deoxy-D-ribulose 1-phosphate dehydratase (MDRPD), EC 4.2.1.109
   5-Methylthio-5-deoxy-D-ribulose 1-phosphate → H2O + 2,3-diketo-5-methylthio-1-phosphopentane  (cytosol)

31. 2,3-diketo-5-methylthio-1-phosphopentane degradation reaction (DKMPPD3)
   3 H2O + 2 NAD+ + 2,3-diketo-5-methylthio-1-phosphopentane → Formate + 4 H+ + 2 NADH + Phosphate + 2-keto-4-methylthiobutyrate  (cytosol)

32. Adenosylmethionine decarboxylase (ADMDC), EC 4.1.1.50
   S-Adenosyl-L-methionine + H+ → S-Adenosylmethioninamine + CO2  (cytosol)

33. Aminopeptidase (pro-gly) (AMPTASEPG)
   H2O + L-Prolinylglycine → Glycine + L-Proline  (cytosol)
   Genes: WP_083055741.1 or WP_083058610.1

34. Carbamoyl-phosphate synthase (glutamine-hydrolysing) (CBPS), EC 6.3.5.5
   2 ATP + L-Glutamine + H2O + Bicarbonate → 2 ADP + Carbamoyl phosphate + L-Glutamate + 2 H+ + Phosphate  (cytosol)
   Genes: WP_083060225.1 or WP_083060226.1